MapMan bin: Protein modification > phosphorylation > TKL protein kinase superfamily > RLCK-IX receptor-like protein kinase families
Species: Panicum hallii
Database: MapMan bin assignment (PLAZA 5.0)
Identifier: 18.4.1.39
Parent bin: Protein modification > phosphorylation > TKL protein kinase superfamily
Child terms with annotated genes: Protein modification > phosphorylation > TKL protein kinase superfamily > RLCK-IX receptor-like protein kinase families > receptor-like protein kinase (RLCK-IXa) (3); Protein modification > phosphorylation > TKL protein kinase superfamily > RLCK-IX receptor-like protein kinase families > receptor-like protein kinase (RLCK-IXb) (18)

Protein modification > phosphorylation > TKL protein kinase superfamily > RLCK-IX receptor-like protein kinase families > receptor-like protein kinase (RLCK-IXa) (3):
- Pahal.5G031700
- Pahal.3G306900
- Pahal.5G027100

Protein modification > phosphorylation > TKL protein kinase superfamily > RLCK-IX receptor-like protein kinase families > receptor-like protein kinase (RLCK-IXb) (18):
Pahal.5G269100 Pahal.9G395000 Pahal.2G133900 Pahal.1G036900 Pahal.1G339400 Pahal.1G425700 Pahal.4G332300 Pahal.7G151300 Pahal.1G088800 Pahal.1G339600 Pahal.4G297000 Pahal.9G384400 Pahal.1G453400 Pahal.2G133700 Pahal.9G394900 Pahal.4G102900 Pahal.4G315400 Pahal.1G088700
